One subsystem of Gut microbiome atlas model msp_0575, a genome-scale metabolic model of [Eubacteriaceae] bacterium CHKCI004 & [Eubacterium] sp. An3 (metagenomic species pangenome msp_0575): 11 reactions.
The model file names no subsystems; reactions are grouped by the subsystem or pathway that their identifiers have in BiGG, VMH, KEGG or MetaCyc, so a group may be only a fragment of its pathway.

- H2O + NAD → AMP + Nicotinamide ribonucleotide in the cytosol. NAD+ phosphohydrolase (EC 3.6.1.22, 3.6.1.9), no gene assigned.
- ATP + Nicotinamide ribonucleotide ⇌ NAD + PPi in the cytosol. ATP:nicotinamide-nucleotide adenylyltransferase (EC 2.7.7.1, 2.7.7.18), no gene assigned.
- H2O + Nicotinamide ribonucleotide → NH3 + Nicotinate ribonucleotide in the cytosol. Nicotinamide-D-ribonucleotide amidohydrolase (EC 3.5.1.42), no gene assigned.
- PPi + Nicotinate ribonucleotide ⇌ H+ + PRPP + Niacin in the cytosol. Nicotinate D-ribonucleotide:pyrophosphate phosphoribosyltransferase (EC 2.4.2.11), no gene assigned.
- ATP + Nicotinate ribonucleotide ⇌ PPi + Deamido-NAD in the cytosol. ATP:nicotinamide-nucleotide adenylyltransferase (EC 2.7.7.1, 2.7.7.18), no gene assigned.
- H2O + ATP + L-Glutamine + Deamido-NAD → NAD + PPi + AMP + L-Glutamate in the cytosol. Deamido-NAD+:L-glutamine amido-ligase (AMP-forming) (EC 6.3.5.1), no gene assigned.
- H2O + Deamido-NAD → AMP + Nicotinate ribonucleotide in the cytosol. Deamino-NAD+ nucleotidohydrolase (EC 3.6.1.9, 3.6.1.22), no gene assigned.
- H2O + Nicotinate ribonucleotide → Phosphate + H+ + Nicotinate D-ribonucleoside in the cytosol. Nicotinate D-ribonucleotide phosphohydrolase (EC 3.1.3.5), no gene assigned.
- H2O + Nicotinamide ribonucleotide → Phosphate + H+ + N-Ribosylnicotinamide in the cytosol. Nicotinamide ribonucleotide phosphohydrolase (EC 3.1.3.5), no gene assigned.
- H2O + Nicotinamide → NH3 + Niacin in the cytosol. Nicotinamide amidohydrolase (EC 3.5.1.19), no gene assigned.
- Glycerone-phosphate + Iminoaspartate → 2 H2O + Phosphate + H+ + Quinolinate in the cytosol. quinolinate synthase (EC 2.5.1.72), no gene assigned.

Subsystem: Nicotinate and nicotinamide metabolism